Phosphatidylglycerol biosynthesis in Photobacterium carnosum

Class: Phospholipid metabolism. Proteins placed by automatic annotation (unreviewed entries).

Sub-pathway: phosphatidylglycerol from CDP-diacylglycerol
Step 2 of 2: phosphatidylglycerophosphatase (EC 3.1.3.27). Genes: CIK00_02600 (A0A2N4UY14)
  a 1,2-diacyl-sn-glycero-3-phospho-(1'-sn-glycero-3'-phosphate) + H2O = a 1,2-diacyl-sn-glycero-3-phospho-(1'-sn-glycerol) + phosphate [RHEA:33751]
